Pathway: Nicotinate and nicotinamide metabolism - Nitrospira defluvii
KEGG pathway nde00760
Organism: Nitrospira defluvii (Prokaryotes > Bacteria > Nitrospirota > Nitrospira)
The steps and any description are KEGG's general ones. This genome's genes are matched to them by orthology.
Class: Metabolism > Metabolism of cofactors and vitamins

[NAD biosynthesis, aspartate => quinolinate => NAD (module M00115, complete in this genome)]
1. L-Aspartate => Iminoaspartate. L-Aspartate + Oxygen <=> Iminoaspartate + Hydrogen peroxide (R00481, EC 1.4.3.16). Catalysed by L-aspartate oxidase: nadB (NIDE3739).
2. Iminoaspartate => Quinolinate. Quinolinate + 2 H2O + Orthophosphate <=> Iminoaspartate + Glycerone phosphate (R04292, EC 2.5.1.72). Catalysed by quinolinate synthase: nadA (NIDE1076).
3. Quinolinate => Nicotinate D-ribonucleotide. Nicotinate D-ribonucleotide + Diphosphate + CO2 <=> Quinolinate + 5-Phospho-alpha-D-ribose 1-diphosphate (R03348, EC 2.4.2.19). Catalysed by nicotinate-nucleotide pyrophosphorylase (carboxylating): nadC (NIDE1732).
4. Nicotinate D-ribonucleotide <=> Deamino-NAD+. ATP + Nicotinate D-ribonucleotide <=> Diphosphate + Deamino-NAD+ (R03005, EC 2.7.7.18). Catalysed by nicotinate-nucleotide adenylyltransferase: nadD (NIDE1098).
5. Deamino-NAD+ => NAD+. ATP + Deamino-NAD+ + L-Glutamine + H2O <=> AMP + Diphosphate + NAD+ + L-Glutamate (R00257, EC 6.3.5.1). Catalysed by NAD+ synthase (glutamine-hydrolysing): nadE (NIDE1358).

[Further reactions]
* Nicotinate D-ribonucleotide <=> Nicotinate. Nicotinate D-ribonucleotide + Diphosphate + ADP + Orthophosphate <=> Nicotinate + 5-Phospho-alpha-D-ribose 1-diphosphate + ATP + H2O + H+ (R01724, EC 6.3.4.21). Catalysed by nicotinate phosphoribosyltransferase: pncB (NIDE3777).
* Nicotinate D-ribonucleotide => Nicotinate D-ribonucleoside. Nicotinate D-ribonucleotide + H2O <=> Nicotinate D-ribonucleoside + Orthophosphate (R03346, EC 3.1.3.5). Catalysed by 5'/3'-nucleotidase: surE (NIDE4107).
* Deamino-NAD+ => Nicotinate D-ribonucleotide. Deamino-NAD+ + H2O <=> AMP + Nicotinate D-ribonucleotide (R03004, EC 3.6.1.9). Catalysed by nucleoside triphosphate diphosphatase: mazG (NIDE1220).
* Nicotinamide => Nicotinate. Nicotinamide + H2O <=> Nicotinate + Ammonia (R01268, EC 3.5.1.19). Catalysed by nicotinamidase/pyrazinamidase: pncA (NIDE3776).
* NAD+ => Nicotinamide D-ribonucleotide. NAD+ + H2O <=> AMP + Nicotinamide D-ribonucleotide (R00103, EC 3.6.1.9). Catalysed by nucleoside triphosphate diphosphatase: mazG.
* Nicotinamide D-ribonucleotide <=> NAD+. ATP + Nicotinamide D-ribonucleotide <=> Diphosphate + NAD+ (R00137, EC 2.7.7.18). Catalysed by nicotinate-nucleotide adenylyltransferase: nadD.
* NAD+ => NADP+. ATP + NAD+ <=> ADP + NADP+ (R00104, EC 2.7.1.23). Catalysed by NAD+ kinase: ppnK (NIDE2456).
* NAD+ <=> NADP+. NADPH + NAD+ <=> NADP+ + NADH (R00112, EC 1.6.1.1). Catalysed by NAD(P) transhydrogenase: sthA (NIDE1201), sthA (NIDE2524).
* NAD+ => Nicotinamide. NAD+ + Histone N6-acetyl-L-lysine + H2O <=> Nicotinamide + Histone-L-lysine + O-Acetyl-ADP-ribose + H+ (R10633, EC 2.3.1.286). Catalysed by NAD-dependent protein deacetylase/lipoamidase: npdA (NIDE1737).
* NAD+ => Nicotinamide. NAD+ + Protein N6-acetyl-L-lysine + H2O <=> Nicotinamide + Protein lysine + O-Acetyl-ADP-ribose + H+ (R10634, EC 2.3.1.286). Catalysed by NAD-dependent protein deacetylase/lipoamidase: npdA.
* Nicotinamide D-ribonucleotide => Nicotinamide-beta-riboside. Nicotinamide D-ribonucleotide + H2O <=> Nicotinamide-beta-riboside + Orthophosphate (R02323, EC 3.1.3.5). Catalysed by 5'/3'-nucleotidase: surE.

[Modules complete in this genome]
* NAD biosynthesis, aspartate => quinolinate => NAD (M00115)
